KBase model GCF_000015305.1: Tyrosine metabolism
Organism: Mycolicibacterium vanbaalenii PYR-1
5 reactions and 4 genes.
The model file names no subsystems; reactions are grouped by the subsystem or pathway that their identifiers have in BiGG, VMH, KEGG or MetaCyc, so a group may be only a fragment of its pathway.

1. 3-Hydroxyphenylacetate,NADH:oxygen oxidoreductase (3-hydroxylating) (rxn02363_c0), EC 1.14.13.3, 1.14.14.9
   NADH + O2 + H+ + 3-Hydroxyphenylacetate → H2O + NAD + Homoprotocatechuate  (cytosol)
   Genes: MVAN_RS15840

2. Tyramine:oxygen oxidoreductase(deaminating)(flavin-containing) (rxn01715_c0), EC 1.4.3.21, 1.4.3.4, 1.4.3.6
   H2O + O2 + Tyramine → NH3 + H2O2 + 4-Hydroxyphenylacetaldehyde  (cytosol)
   Genes: MVAN_RS17105 and MVAN_RS11120

3. 4-hydroxyphenylacetate,NADH:oxygen oxidoreductase (3-hydroxylating) (rxn01945_c0), EC 1.14.13.3, 1.14.14.9
   NADH + O2 + H+ + 4-Hydroxyphenylacetate → H2O + NAD + Homoprotocatechuate  (cytosol)
   Genes: MVAN_RS15840

4. 5-Oxopent-3-ene-1,2,5-tricarboxylate carboxy-lyase (rxn03041_c0), EC 4.1.1.68
   H+ + 5-Carboxy-2-oxohept-3-enedioate → CO2 + 2-Hydroxyhepta-2,4-dienedioate  (cytosol)
   Genes: MVAN_RS10690

5. rxn02885 (rxn02885_c0), EC 5.3.2.M1, 5.3.3.-
   2-Hydroxyhepta-2,4-dienedioate → 2-Oxohept-3-enedioate  (cytosol)
   Genes: MVAN_RS10690

Genes: MVAN_RS10690, MVAN_RS15840, MVAN_RS17105, MVAN_RS11120